# Methane metabolism - Escherichia marmotae
KEGG pathway ema00680
Organism: Escherichia marmotae (Prokaryotes > Bacteria > Enterobacteria > Escherichia)
Genes are placed on KEGG's reference pathway by orthology. The organism may not use every step.
Class: Metabolism > Energy metabolism

[Serine biosynthesis, glycerate-3P => serine (module M00020, complete in this genome)]
1. 3-Phospho-D-glycerate => 3-Phosphonooxypyruvate. 3-Phospho-D-glycerate + NAD+ <=> 3-Phosphonooxypyruvate + NADH + H+ (R01513, EC 1.1.1.95). Catalysed by D-3-phosphoglycerate dehydrogenase / 2-oxoglutarate reductase: C1192_21050.
2. 3-Phosphonooxypyruvate => O-Phospho-L-serine. O-Phospho-L-serine + 2-Oxoglutarate <=> 3-Phosphonooxypyruvate + L-Glutamate (R04173, EC 2.6.1.52). Catalysed by phosphoserine aminotransferase: C1192_07680.
3. O-Phospho-L-serine => L-Serine. O-Phospho-L-serine + H2O <=> L-Serine + Orthophosphate (R00582, EC 3.1.3.3). Catalysed by phosphoserine phosphatase: serB (C1192_13035).

[Formaldehyde assimilation, xylulose monophosphate pathway (module M00344, partly present)]
1. Formaldehyde => Glycerone. Reaction R01440. No gene is listed for this step.
2. Glycerone => Glycerone phosphate. Reaction R01011. No gene is listed for this step.
3. Glycerone phosphate <=> D-Fructose 1,6-bisphosphate. D-Fructose 1,6-bisphosphate <=> Glycerone phosphate + D-Glyceraldehyde 3-phosphate (R01068, EC 4.1.2.13). Catalysed by fructose-bisphosphate aldolase, class II: C1192_20985; fructose-bisphosphate aldolase, class I: C1192_01480.
4. D-Fructose 1,6-bisphosphate => D-Fructose 6-phosphate. D-Fructose 1,6-bisphosphate + H2O <=> D-Fructose 6-phosphate + Orthophosphate (R00762, EC 3.1.3.11). Catalysed by fructose-1,6-bisphosphatase II: glpX (C1192_17830), glpX (C1192_20920); fructose-1,6-bisphosphatase I: C1192_19670.

[Further reactions]
- Glycine => L-Serine. 5,10-Methylenetetrahydrofolate + Glycine + H2O <=> Tetrahydrofolate + L-Serine (R00945, EC 2.1.2.1). Catalysed by glycine hydroxymethyltransferase: C1192_22775.
- 2-Phospho-D-glycerate <=> Phosphoenolpyruvate. 2-Phospho-D-glycerate <=> Phosphoenolpyruvate + H2O (R00658, EC 4.2.1.11). Catalysed by enolase 1/2/3: C1192_21750.
- Phosphoenolpyruvate => Oxaloacetate. Orthophosphate + Oxaloacetate <=> H2O + Phosphoenolpyruvate + CO2 (R00345, EC 4.1.1.31). Catalysed by phosphoenolpyruvate carboxylase: C1192_18015.
- Oxaloacetate => (S)-Malate. (S)-Malate + NAD+ <=> Oxaloacetate + NADH + H+ (R00342, EC 1.1.1.37). Catalysed by malate dehydrogenase: C1192_14070.
- Acetate <=> Acetyl phosphate. ATP + Acetate <=> ADP + Acetyl phosphate (R00315, EC 2.7.2.1). Catalysed by acetate kinase: C1192_00415.
- Acetyl phosphate <=> Acetyl-CoA. Acetyl-CoA + Orthophosphate <=> CoA + Acetyl phosphate (R00230, EC 2.3.1.8). Catalysed by phosphate acetyltransferase: C1192_00410.
- Acetate <=> Acetyl-CoA. ATP + Acetate + CoA <=> AMP + Diphosphate + Acetyl-CoA (R00235, EC 6.2.1.1). Catalysed by acetyl-CoA synthetase: acs (C1192_18695).
- (2R)-3-Sulfolactate => 3-Sulfopyruvate. (2R)-3-Sulfolactate + NAD+ <=> 3-Sulfopyruvate + NADH + H+ (R07136, EC 1.1.1.37). Catalysed by malate dehydrogenase: C1192_14070.
- D-Fructose 6-phosphate => D-Fructose 1,6-bisphosphate. ATP + D-Fructose 6-phosphate <=> ADP + D-Fructose 1,6-bisphosphate (R00756, EC 2.7.1.11). Catalysed by 6-phosphofructokinase 1: pfkA (C1192_17785); 6-phosphofructokinase 2: C1192_03675.
- L-Serine => 5,10-Methylenetetrahydromethanopterin. L-Serine + 5,6,7,8-Tetrahydromethanopterin <=> 5,10-Methylenetetrahydromethanopterin + Glycine + H2O (R09099, EC 2.1.2.1). Catalysed by glycine hydroxymethyltransferase: C1192_22775.
- 2-Phospho-D-glycerate <=> 3-Phospho-D-glycerate (R01518, EC 5.4.2.11, 5.4.2.12). Catalysed by 2,3-bisphosphoglycerate-dependent phosphoglycerate mutase: C1192_08560; 2,3-bisphosphoglycerate-independent phosphoglycerate mutase: C1192_17565; 2,3-bisphosphoglycerate-dependent phosphoglycerate mutase: C1192_12995.
- Formate => CO2. Formate + NAD+ <=> H+ + CO2 + NADH (R00519, EC 1.17.1.9). Catalysed by formate dehydrogenase major subunit: C1192_15995, fdnG (C1192_16000); formate dehydrogenase iron-sulfur subunit: fdxH (C1192_16005); formate dehydrogenase subunit gamma: C1192_16010.
- CO2 => Formate. CO2 + Hydrogen <=> Formate (R12754, EC 1.17.98.5). Catalysed by formate dehydrogenase (hydrogenase) / hydrogen-dependent carbon dioxide reductase: C1192_18780.
- Pyruvate => Phosphoenolpyruvate. ATP + Pyruvate + H2O <=> AMP + Phosphoenolpyruvate + Orthophosphate (R00199, EC 2.7.9.2). Catalysed by pyruvate, water dikinase: C1192_03775.
- S-(Hydroxymethyl)glutathione => S-Formylglutathione. S-(Hydroxymethyl)glutathione + NAD+ <=> S-Formylglutathione + NADH + H+ (R06983, EC 1.1.1.284). Catalysed by S-(hydroxymethyl)glutathione dehydrogenase / alcohol dehydrogenase: C1192_10880.
- S-Formylglutathione => Formate. S-Formylglutathione + H2O <=> Formate + Glutathione (R00527, EC 3.1.2.12). Catalysed by S-formylglutathione hydrolase: fghA (C1192_01170).
- Trimethylamine N-oxide => Trimethylamine. Trimethylamine + 2 Ferricytochrome c + H2O <=> Trimethylamine N-oxide + 2 Ferrocytochrome c + 2 H+ (R02560, EC 1.7.2.3). Catalysed by trimethylamine-N-oxide reductase (cytochrome c): C1192_07240.

[Other genes on the map]
- C1192_07245: pentaheme c-type cytochrome TorC [K03532]
- C1192_07235: molecular chaperone TorD [K03533]

[Modules complete in this genome]
- Serine biosynthesis, glycerate-3P => serine (M00020)
